Clusters of the STRING functional association network
Organism: Vibrio natriegens

Mixed, incl. Unfolded protein binding, and ATPase, AAA-type, core: ANQ20152.1, hslO, ANQ20298.1, hslU, hslV, clpB, grpE, dnaK, dnaJ, ANQ20900.1, htpG, clpP, clpX, lon, clpS, ClpA, ANQ21370.1, ANQ21576.1, groL, groES, groES-2, groL-2, ANQ24907.1, ANQ24309.1, ANQ24505.1, ANQ24716.1
Mostly uncharacterized, incl. Negative regulation by symbiont of host apoptotic process, and Type II secretion system (T2SS), protein F: ANQ20249.1, ANQ20250.1, ANQ23058.1, ANQ20251.1, ANQ20252.1, ANQ20253.1, ANQ23059.1, ANQ20254.1, ANQ20255.1, ANQ20256.1, ANQ20257.1, ANQ23060.1, ANQ20258.1, ANQ20259.1, ANQ20260.1, ANQ20261.1, ANQ20262.1, ANQ20263.1, ANQ20264.1, ANQ23061.1, ANQ21178.1, ANQ21179.1, ANQ21180.1, ANQ21355.1, ANQ21356.1, ANQ22453.1, ANQ22454.1, ANQ22455.1, ANQ22456.1, ANQ22457.1, ANQ22458.1, ANQ22459.1, ANQ22460.1, ANQ22461.1, ANQ22462.1, ANQ22463.1, ANQ22464.1, ANQ22465.1, ANQ22466.1, ANQ22467.1, ANQ24173.1, ANQ24174.1
Mixed, incl. Negative regulation by symbiont of host apoptotic process, and Type II secretion system (T2SS), protein F: ANQ20249.1, ANQ20250.1, ANQ23058.1, ANQ20251.1, ANQ20252.1, ANQ20253.1, ANQ23059.1, ANQ20254.1, ANQ20255.1, ANQ20256.1, ANQ20257.1, ANQ23060.1, ANQ20258.1, ANQ20259.1, ANQ20260.1, ANQ20261.1, ANQ20262.1, ANQ20264.1, ANQ23061.1, ANQ22453.1, ANQ22454.1, ANQ22455.1, ANQ22456.1, ANQ22457.1, ANQ22458.1, ANQ22459.1, ANQ22460.1, ANQ22461.1, ANQ22462.1, ANQ22463.1, ANQ22464.1, ANQ22465.1, ANQ22466.1, ANQ22467.1
Mostly uncharacterized, incl. Type II secretion system (T2SS), protein F, and Heme utilization protein HutZ: ANQ23058.1, ANQ20251.1, ANQ20252.1, ANQ20253.1, ANQ23059.1, ANQ20254.1, ANQ20255.1, ANQ20256.1, ANQ20257.1, ANQ23060.1, ANQ20258.1, ANQ20259.1, ANQ20260.1, ANQ20261.1, ANQ20262.1, ANQ20264.1
Mixed, incl. Type II secretion system (T2SS), protein F, and Pilus assembly, Flp-type CpaB: ANQ20252.1, ANQ20253.1, ANQ23059.1, ANQ20254.1, ANQ20255.1, ANQ20256.1, ANQ20257.1, ANQ23060.1, ANQ20258.1, ANQ20259.1, ANQ20260.1
Mixed, incl. Type II secretion system (T2SS), protein F, and Pilus assembly, Flp-type CpaB: ANQ20252.1, ANQ20253.1, ANQ20254.1, ANQ20255.1, ANQ20256.1, ANQ20257.1
ATP-dependent protein folding chaperone, and Stress response: ANQ20152.1, hslU, hslV, clpB, grpE, dnaK, dnaJ, ANQ20900.1, htpG, clpP, clpX, lon, ANQ21370.1, ANQ21576.1, groL, groES, groES-2, groL-2, ANQ24907.1, ANQ24309.1, ANQ24716.1
ATP-dependent protein folding chaperone, and Stress response: hslU, hslV, grpE, dnaK, dnaJ, ANQ20900.1, htpG, clpP, clpX, lon, ANQ21370.1, ANQ21576.1, groL, groES, groES-2, groL-2
Mixed, incl. Negative regulation by symbiont of host apoptotic process, and Type II secretion system GspF domain superfamily: ANQ22453.1, ANQ22454.1, ANQ22455.1, ANQ22456.1, ANQ22457.1, ANQ22458.1, ANQ22459.1, ANQ22460.1, ANQ22462.1, ANQ22463.1, ANQ22464.1
Mixed, incl. Type II secretion system GspF domain superfamily, and BON domain: ANQ22454.1, ANQ22455.1, ANQ22456.1, ANQ22457.1, ANQ22462.1, ANQ22463.1
ATP-dependent protein folding chaperone, and Proteasome complex: hslU, hslV, grpE, dnaK, dnaJ, ANQ20900.1, groL, groES, groES-2, groL-2
Cysteine transport, and Cytochrome complex: ANQ20263.1, ANQ21178.1, ANQ21179.1, ANQ21355.1, ANQ21356.1
ATP-dependent protein folding chaperone, and ATPase regulator activity: grpE, dnaK, dnaJ, groL, groES
Mixed, incl. Secretion by the type IV secretion system, and TraY domain: ANQ22886.1, ANQ22887.1, ANQ22888.1, ANQ22889.1, ANQ23181.1, ANQ23465.1, ANQ23466.1, ANQ23815.1, ANQ23816.1, ANQ23817.1, BA893_19500, ANQ23819.1, ANQ23820.1, ANQ23821.1, ANQ23822.1, ANQ23823.1, ANQ24889.1, ANQ23824.1, ANQ23825.1, ANQ23826.1, ANQ23827.1, ANQ23972.1
Mixed, incl. TraY domain, and Protein secretion by the type IV secretion system: BA893_19500, ANQ23819.1, ANQ23820.1, ANQ23821.1, ANQ23822.1, ANQ23823.1, ANQ24889.1, ANQ23824.1, ANQ23825.1, ANQ23826.1, ANQ23827.1
Mixed, incl. Protein secretion by the type IV secretion system, and Transglycosylase SLT domain: BA893_19500, ANQ23819.1, ANQ23820.1, ANQ23822.1, ANQ23823.1, ANQ23825.1
Domain of unknown function (DUF4402), and SPOR domain: ANQ22886.1, ANQ22887.1, ANQ22888.1, ANQ22889.1, ANQ23181.1
Mixed, incl. Peptidase S8/S53 domain, and Metallopeptidase, catalytic domain superfamily: ANQ23081.1, ANQ20746.1, ANQ20747.1, ANQ20748.1, ANQ20749.1, ANQ20750.1, BA893_05925, ANQ21747.1, ANQ21748.1, ANQ23514.1, ANQ23515.1, ANQ24160.1, ANQ24161.1, ANQ24162.1, BA893_21640, ANQ24329.1, ANQ24335.1, ANQ24456.1
Mixed, incl. Peptidase S8/S53 domain, and Metallopeptidase, catalytic domain superfamily: ANQ23081.1, ANQ20746.1, ANQ20747.1, ANQ20748.1, ANQ20749.1, ANQ20750.1, BA893_05925, ANQ21747.1, ANQ23514.1, ANQ23515.1, BA893_21640, ANQ24329.1, ANQ24335.1
Peptidase S8/S53 domain: BA893_05925, ANQ21747.1, ANQ23514.1, ANQ23515.1, BA893_21640, ANQ24329.1, ANQ24335.1
Mixed, incl. PA domain, and Metallopeptidase, catalytic domain superfamily: ANQ23081.1, ANQ20746.1, ANQ20747.1, ANQ20748.1, ANQ20749.1, ANQ20750.1
Mixed, incl. C4-dicarboxylate transport, and Bacterial extracellular solute-binding protein, family 7: ANQ20480.1, ANQ20481.1, ANQ20482.1, ANQ20736.1, ANQ20737.1, ANQ20990.1, ANQ20991.1, ANQ20992.1, ANQ21715.1, ANQ21951.1, ANQ21952.1, ANQ21953.1, ANQ22509.1, ANQ22510.1, ANQ23731.1, ANQ23732.1, ANQ23804.1, ANQ23805.1, ANQ23806.1, ANQ23875.1, ANQ23876.1, ANQ23884.1, ANQ23885.1, ANQ23886.1, ANQ23887.1, ANQ23903.1, ANQ23904.1, ANQ23905.1, ANQ23906.1, ANQ24900.1, ANQ24030.1, ANQ24031.1, ANQ24110.1, ANQ24111.1, ANQ24112.1, ANQ24409.1, ANQ24410.1, ANQ24411.1, ANQ24412.1, ANQ24447.1, ANQ24448.1, ANQ24449.1, ANQ24450.1, ANQ24579.1, ANQ24580.1, ANQ24581.1, ANQ24723.1, ANQ24724.1, ANQ24725.1, ANQ24726.1
C4-dicarboxylate transport, and Bacterial extracellular solute-binding protein, family 7: ANQ20990.1, ANQ20991.1, ANQ20992.1, ANQ21951.1, ANQ21952.1, ANQ21953.1, ANQ23804.1, ANQ23805.1, ANQ23806.1, ANQ23884.1, ANQ23885.1, ANQ23886.1, ANQ23887.1, ANQ23903.1, ANQ23904.1, ANQ23905.1, ANQ23906.1, ANQ24900.1, ANQ24030.1, ANQ24031.1, ANQ24110.1, ANQ24111.1, ANQ24112.1, ANQ24409.1, ANQ24410.1, ANQ24411.1, ANQ24412.1, ANQ24447.1, ANQ24448.1, ANQ24449.1, ANQ24450.1, ANQ24579.1, ANQ24580.1, ANQ24581.1, ANQ24723.1, ANQ24724.1, ANQ24725.1, ANQ24726.1
Mixed, incl. Bacterial extracellular solute-binding protein, family 7, and TRAP transporter large membrane protein DctM: ANQ21951.1, ANQ21952.1, ANQ21953.1, ANQ24900.1, ANQ24030.1, ANQ24031.1, ANQ24110.1, ANQ24111.1, ANQ24112.1, ANQ24447.1, ANQ24448.1, ANQ24449.1, ANQ24450.1, ANQ24579.1, ANQ24580.1, ANQ24581.1, ANQ24723.1, ANQ24724.1, ANQ24725.1, ANQ24726.1
Mixed, incl. Tripartite ATP-independent periplasmic transporter complex, and TRAP transporter large membrane protein DctM: ANQ21951.1, ANQ21952.1, ANQ21953.1, ANQ24900.1, ANQ24030.1, ANQ24031.1, ANQ24110.1, ANQ24111.1, ANQ24112.1, ANQ24579.1, ANQ24580.1, ANQ24581.1
Solute binding protein, TakP-like, and TRAP transporter large membrane protein DctM: ANQ21951.1, ANQ21952.1, ANQ21953.1, ANQ24110.1, ANQ24111.1, ANQ24112.1
Mixed, incl. TRAP transporter solute receptor, DctP family, and Tripartite ATP-independent periplasmic transporters, DctQ component: ANQ20990.1, ANQ20991.1, ANQ20992.1, ANQ23804.1, ANQ23805.1, ANQ23806.1, ANQ23884.1, ANQ23885.1, ANQ23886.1, ANQ23887.1, ANQ24409.1, ANQ24410.1, ANQ24411.1, ANQ24412.1
C4-dicarboxylate transport, and Bacterial extracellular solute-binding protein, family 7: ANQ20990.1, ANQ20991.1, ANQ20992.1, ANQ23804.1, ANQ23805.1, ANQ23806.1
TRAP transporter solute receptor, TAXI family, and TRAP C4-dicarboxylate transport system permease, fused DctM-DctQ: ANQ20480.1, ANQ20481.1, ANQ20482.1, ANQ21715.1, ANQ22509.1, ANQ22510.1, ANQ23731.1, ANQ23732.1, ANQ23875.1, ANQ23876.1
TRAP transporter solute receptor, TAXI family, and TRAP C4-dicarboxylate transport system permease, fused DctM-DctQ: ANQ21715.1, ANQ23731.1, ANQ23732.1, ANQ23875.1, ANQ23876.1
Mixed, incl. Gluconate transporter, and Molecular transducer activity: ANQ20183.1, ANQ20213.1, ANQ20214.1, ANQ20215.1, ANQ20216.1, ANQ20217.1, ANQ20218.1, ANQ20220.1, ANQ20221.1, ANQ20647.1, ANQ20648.1, ANQ20650.1, ANQ20651.1, ANQ21711.1, ANQ21712.1, ANQ21713.1, ANQ21723.1, ANQ21724.1, ANQ22532.1, ANQ22533.1, ANQ22534.1, ANQ22703.1, ANQ22899.1, ANQ22900.1, ANQ24847.1, ANQ24848.1, ANQ24865.1, ANQ23448.1, ANQ23449.1, ANQ23924.1, ANQ23925.1, ANQ23926.1, ANQ23927.1, ANQ23928.1, ANQ23929.1, ANQ24101.1, ANQ24102.1, ANQ24904.1, ANQ24103.1
Mostly uncharacterized, incl. Single cache domain 3, and Bordetella uptake gene: ANQ20213.1, ANQ20214.1, ANQ20215.1, ANQ20216.1, ANQ20217.1, ANQ20218.1, ANQ20220.1, ANQ20221.1, ANQ20647.1, ANQ20648.1, ANQ20650.1, ANQ20651.1, ANQ21711.1, ANQ21712.1, ANQ21713.1, ANQ21723.1, ANQ21724.1, ANQ23924.1, ANQ23925.1, ANQ23926.1, ANQ23927.1, ANQ23928.1, ANQ23929.1, ANQ24101.1, ANQ24102.1, ANQ24904.1, ANQ24103.1
Mixed, incl. Four-carbon acid sugar kinase, N-terminal domain, and Class II aldolase/adducin N-terminal: ANQ20213.1, ANQ20214.1, ANQ20215.1, ANQ20216.1, ANQ20217.1, ANQ20218.1, ANQ20220.1, ANQ20221.1, ANQ23924.1, ANQ23925.1, ANQ23926.1, ANQ23927.1, ANQ23928.1, ANQ23929.1
Mixed, incl. Bordetella uptake gene, and Protein of unknown function DUF1468: ANQ20213.1, ANQ20214.1, ANQ20215.1, ANQ20216.1, ANQ20217.1, ANQ20218.1
Mixed, incl. Four-carbon acid sugar kinase, N-terminal domain, and 3-hydroxyacyl-CoA dehydrogenase, NAD binding domain: ANQ23924.1, ANQ23925.1, ANQ23926.1, ANQ23927.1, ANQ23928.1
Mixed, incl. Single cache domain 3, and Signal transduction response regulator, citrate/malate metabolism: ANQ20647.1, ANQ20648.1, ANQ20650.1, ANQ20651.1, ANQ21711.1, ANQ21712.1, ANQ21713.1, ANQ21723.1, ANQ21724.1, ANQ24101.1, ANQ24102.1, ANQ24904.1, ANQ24103.1
Mixed, incl. Single cache domain 3, and Bordetella uptake gene: ANQ21711.1, ANQ21712.1, ANQ21713.1, ANQ21723.1, ANQ21724.1
Mixed, incl. Gluconate transporter, and Glycerate kinase: ANQ20183.1, ANQ22532.1, ANQ22533.1, ANQ22534.1, ANQ22703.1, ANQ22899.1, ANQ22900.1, ANQ24847.1, ANQ24848.1, ANQ24865.1, ANQ23448.1, ANQ23449.1
Glycerate kinase, and CdaR, GGDEF-like domain: ANQ22532.1, ANQ22533.1, ANQ22534.1, ANQ22703.1, ANQ23449.1
Mixed, incl. Thiamine metabolic process, and Thiamine metabolism: ANQ20616.1, ANQ20617.1, ANQ20669.1, ANQ20670.1, ANQ20671.1, ANQ20672.1, thiL, ANQ21101.1, ANQ21871.1, ANQ21872.1, ANQ22353.1, ANQ22354.1, rsgA, ThiH, thiG, ANQ22994.1, ANQ23185.1, thiE, thiC, rsgA-2, ANQ24858.1, tauB, ANQ23343.1, ANQ23344.1, ANQ23345.1, ANQ23346.1, ANQ23347.1, ANQ23442.1, ANQ23443.1, ANQ23444.1, ANQ23445.1, ANQ23447.1, thiE-2, thiM, ANQ23455.1, ANQ23456.1, ANQ23457.1, ANQ23458.1, ANQ23459.1, ANQ23754.1, ANQ24336.1, ANQ24337.1, ANQ24911.1, ANQ24397.1, ANQ24406.1, ANQ24408.1, ANQ24413.1, ANQ24414.1, ANQ24415.1, ANQ24416.1, ANQ24418.1, ANQ24419.1, ANQ24576.1
